# Phosphonate and phosphinate metabolism - Sugiyamaella lignohabitans
KEGG pathway slb00440
Organism: Sugiyamaella lignohabitans (Eukaryotes > Fungi > Ascomycetes > Dipodascomycetes)
Genes are placed on KEGG's reference pathway by orthology. The organism may not use every step.
Class: Metabolism > Metabolism of other amino acids

Natural products containing carbon-phosphorous bonds, so-called C-P compounds, are derivatives of phosphonate and phosphinate with substitution of alkyl group for hydrogen of phosphorus-hydrogen bonds. C-P compounds have been found in many organisms, but only protists and bacteria, mostly Actinobacteria, have biosynthetic capacity. A common reaction in the biosynthetic pathway is C-P bond forming reaction from phosphoenolpyruvate (PEP) to phosphonopyruvate (PnPy) catalyzed by PEP phosphomutase. 2-Aminoethylphosphonate (AEP) is the most abundant C-P compound in the natural world. AEP derivatives include phosphonoprotein, phosphonoglycan, and phosphonolipid. Other known C-P compounds are bioactive substances used in medicine (antibiotics) and agriculture (herbicide) such as fosfomycin, FR-33289, rhizocticin, and bialaphos.

Reactions
  2-Aminoethylphosphonate => CMP-2-aminoethylphosphonate. CTP + 2-Aminoethylphosphonate <=> Diphosphate + CMP-2-aminoethylphosphonate (R04247, EC 2.7.7.14). Catalysed by ethanolamine-phosphate cytidylyltransferase: ECT1 (AWJ20_3768).
  N-Trimethyl-2-aminoethylphosphonate => CMP-N-trimethyl-2-aminoethylphosphonate. CTP + N-Trimethyl-2-aminoethylphosphonate <=> Diphosphate + CMP-N-trimethyl-2-aminoethylphosphonate (R02590, EC 2.7.7.15). Catalysed by choline-phosphate cytidylyltransferase: PCT1 (AWJ20_1629).
